Organism: Flavobacterium stagni. Proteins placed by automatic annotation (unreviewed entries).

Sub-pathway: chorismate from D-erythrose 4-phosphate and phosphoenolpyruvate
Step 3 of 7: 3-dehydroquinate dehydratase (EC 4.2.1.10). Genes: aroQ (EQG61_07825, A0A4V1N2M2)
  3-dehydroquinate = 3-dehydroshikimate + H2O [RHEA:21096]
Step 5 of 7: shikimate kinase (EC 2.7.1.71). Genes: aroK (EQG61_08065, A0A4Q1KA99)
  shikimate + ATP = 3-phosphoshikimate + ADP + H(+) [RHEA:13121]
Step 6 of 7: 3-phosphoshikimate 1-carboxyvinyltransferase (EC 2.5.1.19). Genes: aroA (EQG61_09445, A0A4Q1K7Q6)
  3-phosphoshikimate + phosphoenolpyruvate = 5-O-(1-carboxyvinyl)-3-phosphoshikimate + phosphate [RHEA:21256]
Step 7 of 7: chorismate synthase (EC 4.2.3.5). Genes: aroC (EQG61_06710, A0A4Q1K914)
  5-O-(1-carboxyvinyl)-3-phosphoshikimate = chorismate + phosphate [RHEA:21020]

Pathway: chorismate biosynthesis (metabolic intermediate biosynthesis) in Flavobacterium stagni.
